Pathway: Homologous recombination - Corynebacterium uberis
KEGG pathway cuw03440
Organism: Corynebacterium uberis (Prokaryotes > Bacteria > Actinomycetota > Corynebacterium)
Genes are placed on KEGG's reference pathway by orthology. The organism may not use every step.
Only part of this genome's gene assignments is listed here.
Class: Genetic Information Processing > Replication and repair

[Genes]
- LH390_06835: polyribonucleotide nucleotidyltransferase [K00962; EC 2.7.7.8]
- ruvC (LH390_06415): crossover junction endodeoxyribonuclease RuvC [K01159; EC 3.1.21.10]
- dnaB (LH390_11135): replicative DNA helicase [K02314; EC 5.6.2.3]
- dnaG (LH390_08065): DNA primase [K02316; EC 2.7.7.101]
- LH390_04875: 3'-5' exonuclease [K02337; EC 2.7.7.7]
- dnaE (LH390_07430): DNA polymerase III subunit alpha [K02337; EC 2.7.7.7]
- dnaN (LH390_00020): DNA polymerase III subunit beta [K02338; EC 2.7.7.7]
- holA (LH390_08430): DNA polymerase III subunit delta [K02340; EC 2.7.7.7]
- LH390_01060: DNA polymerase III subunit delta' [K02341; EC 2.7.7.7]
- LH390_00755: DNA polymerase III subunit epsilon [K02342; EC 2.7.7.7]
- LH390_07380: 3'-5' exoribonuclease [K02342; EC 2.7.7.7]
- LH390_08795: 3'-5' exoribonuclease [K02342; EC 2.7.7.7]
- LH390_00725: DNA polymerase III subunit gamma and tau [K02343; EC 2.7.7.7]
- ruvB (LH390_06405): Holliday junction branch migration DNA helicase RuvB [K03551; EC 5.6.2.4]
- recA (LH390_06750): recombination protein RecA [K03553]
- recO (LH390_08130): DNA repair protein RecO (recombination protein O) [K03584]
- recF (LH390_00025): DNA replication and repair protein RecF [K03629]
- recN (LH390_05480): DNA repair protein RecN (Recombination protein N) [K03631]
- LH390_05205: ATP-dependent DNA helicase RecG [K03655; EC 5.6.2.4]
- LH390_02905: UvrD-helicase domain-containing protein [K03657; EC 5.6.2.4]
- LH390_02920: ATP-dependent DNA helicase UvrD2 [K03657; EC 5.6.2.4]
- LH390_03255: UvrD-helicase domain-containing protein [K03657; EC 5.6.2.4]
- LH390_06190: primosomal protein N' [K04066; EC 5.6.2.4]
